One subsystem of EMBL GEMs Pseudomonas caeni DSM 24390, a genome-scale metabolic model of Pseudomonas caeni DSM 24390: 24 reactions and 3 genes.
The model file names no subsystems; reactions are grouped by the subsystem or pathway that their identifiers have in BiGG, VMH, KEGG or MetaCyc, so a group may be only a fragment of its pathway.

reaction | equation | compartment | EC | gene rule | PMID
3 Hydroxyacyl ACPCoA Transacylase | (R)-3-Hydroxydecanoyl-[acyl-carrier protein] + CoA ⇌ Acyl carrier protein + (R)-Hydroxydecanoyl-CoA | cytosol | - | - | -
3 Hydroxyacyl ACPCoA Transacylase | (R)-3-Hydroxydodecanoyl-[acyl-carrier protein] + CoA ⇌ Acyl carrier protein + (R)-3-Hydroxydodecanoyl-CoA | cytosol | - | - | -
3 Hydroxyacyl ACPCoA Transacylase | (R)-3-Hydroxytetradecanoyl-[acyl-carrier protein] + CoA ⇌ Acyl carrier protein + (R)-3-hydroxytetradecanoyl-coa | cytosol | - | - | -
3 Hydroxyacyl ACPCoA Transacylase | (R)-3-Hydroxyhexanoyl-[acyl-carrier protein] + CoA ⇌ Acyl carrier protein + (R)-Hydroxyhexanoyl-CoA | cytosol | - | - | -
3 Hydroxyacyl ACPCoA Transacylase | (R)-3-Hydroxyoctanoyl-[acyl-carrier protein] + CoA ⇌ Acyl carrier protein + (R)-Hydroxyoctanoyl-CoA | cytosol | - | - | -
PHAPC80 | (R)-Hydroxyoctanoyl-CoA + Medium-chain length Polyhydroxyalkanoate growing. → CoA + C8:0-Medium-chain length Polyhydroxyalkanoate. | cytosol | - | WP_022965399.1 | -
DPHAPC80 | CoA + C8:0-Medium-chain length Polyhydroxyalkanoate. → (R)-Hydroxyoctanoyl-CoA + Medium-chain length Polyhydroxyalkanoate growing. | cytosol | - | WP_022965400.1 | -
3R  3 Hydroxyacyl CoANADP oxidoreductase | 3-Oxooctanoyl-CoA + H+ + NADPH ⇌ NADP+ + (R)-Hydroxyoctanoyl-CoA | cytosol | 1.1.1.36 | WP_022966316.1 | -
PHAPC100 | (R)-Hydroxydecanoyl-CoA + Medium-chain length Polyhydroxyalkanoate growing. → CoA + C10:0-Medium-chain length Polyhydroxyalkanoate. | cytosol | - | WP_022965399.1 | -
DPHAPC100 | CoA + C10:0-Medium-chain length Polyhydroxyalkanoate. → (R)-Hydroxydecanoyl-CoA + Medium-chain length Polyhydroxyalkanoate growing. | cytosol | - | WP_022965400.1 | -
3R  3 Hydroxyacyl CoANADP oxidoreductase | 3-Oxodecanoyl-CoA + H+ + NADPH ⇌ NADP+ + (R)-Hydroxydecanoyl-CoA | cytosol | 1.1.1.36 | WP_022966316.1 | -
PHAPC120 | (R)-3-Hydroxydodecanoyl-CoA + Medium-chain length Polyhydroxyalkanoate growing. → CoA + C12:0-Medium-chain length Polyhydroxyalkanoate. | cytosol | - | WP_022965399.1 | -
DPHAPC120 | CoA + C12:0-Medium-chain length Polyhydroxyalkanoate. → (R)-3-Hydroxydodecanoyl-CoA + Medium-chain length Polyhydroxyalkanoate growing. | cytosol | - | WP_022965400.1 | -
R  Hydroxyacyl CoANADP oxidoreductase | 3-Oxododecanoyl-CoA + H+ + NADPH ⇌ NADP+ + (R)-3-Hydroxydodecanoyl-CoA | cytosol | - | WP_022966316.1 | -
PHAPC121 | (R)-Hydroxydodecanoyl-5-en-CoA + Medium-chain length Polyhydroxyalkanoate growing. → CoA + C12:1-Medium-chain length Polyhydroxyalkanoate. | cytosol | - | WP_022965399.1 | -
DPHAPC121 | CoA + C12:1-Medium-chain length Polyhydroxyalkanoate. → (R)-Hydroxydodecanoyl-5-en-CoA + Medium-chain length Polyhydroxyalkanoate growing. | cytosol | - | WP_022965400.1 | -
PHAPC140 | (R)-3-hydroxytetradecanoyl-coa + Medium-chain length Polyhydroxyalkanoate growing. → CoA + C14:0-Medium-chain length Polyhydroxyalkanoate. | cytosol | - | WP_022965399.1 | -
DPHAPC140 | CoA + C14:0-Medium-chain length Polyhydroxyalkanoate. → (R)-3-hydroxytetradecanoyl-coa + Medium-chain length Polyhydroxyalkanoate growing. | cytosol | - | WP_022965400.1 | -
3R  3 Hydroxyacyl CoANADP oxidoreductase | 3-Oxotetradecanoyl-CoA + H+ + NADPH ⇌ NADP+ + (R)-3-hydroxytetradecanoyl-coa | cytosol | 1.1.1.36 | WP_022966316.1 | -
PHAPC141 | (R)-3-hydroxy-cis-myristol-7-eoyl-CoA + Medium-chain length Polyhydroxyalkanoate growing. → CoA + C14:1-Medium-chain length Polyhydroxyalkanoate. | cytosol | - | WP_022965399.1 | -
DPHAPC141 | CoA + C14:1-Medium-chain length Polyhydroxyalkanoate. → (R)-3-hydroxy-cis-myristol-7-eoyl-CoA + Medium-chain length Polyhydroxyalkanoate growing. | cytosol | - | WP_022965400.1 | -
PHAPC60 | (R)-Hydroxyhexanoyl-CoA + Medium-chain length Polyhydroxyalkanoate growing. → CoA + C6:0-Medium-chain length Polyhydroxyalkanoate | cytosol | - | WP_022965399.1 | -
DPHAPC60 | CoA + C6:0-Medium-chain length Polyhydroxyalkanoate → (R)-Hydroxyhexanoyl-CoA + Medium-chain length Polyhydroxyalkanoate growing. | cytosol | - | WP_022965400.1 | -
3R  3 Hydroxyacyl CoANADP oxidoreductase | 3-Oxohexanoyl-CoA + H+ + NADPH ⇌ NADP+ + (R)-Hydroxyhexanoyl-CoA | cytosol | 1.1.1.36 | WP_022966316.1 | -

Genes: WP_022965400.1, WP_022965399.1, WP_022966316.1

Subsystem: PHAs Metabolism